Pathway: Mismatch repair - Ornithorhynchus anatinus (platypus)
KEGG pathway oaa03430
Organism: Ornithorhynchus anatinus (platypus) (Eukaryotes > Animals > Mammals > Monotremata)
Derived from the reference map by orthology, which does not show that the pathway is active here.
Class: Genetic Information Processing > Replication and repair

[Genes]
SSBP1 (100080177): single-stranded DNA-binding protein [K03111]
PMS2 (100081757): PMS2 postmeiotic segregation increased 2 (S. cerevisiae) [K10858]
MLH1 (100073765): DNA mismatch repair protein Mlh1-like [K08734]
MSH2 (100083981): DNA mismatch repair protein Msh2-like [K08735]
100086125: DNA mismatch repair protein Msh2-like [K08735]
MSH3 (100081413): mutS homolog 3 (E. coli) [K08736]
100086235: DNA mismatch repair protein Mlh3-like [K08739]
RFC1 (100082042): replication factor C (activator 1) 1, 145kDa [K10754]
RFC4 (100082799): replication factor C subunit 4-like [K10755]
RFC2 (100086686): replication factor C subunit 2-like [K10755]
RFC3 (100078299): replication factor C subunit 3-like [K10756]
RFC5 (100092188): replication factor C subunit 5-like [K10756]
100076361: replication factor C subunit 5-like [K10756]
100078174: proliferating cell nuclear antigen-like [K04802]
EXO1 (100083557): exonuclease 1 [K10746; EC 3.1.-.-]
RPA1 (100075619): replication protein A1, 70kDa [K07466]
RPA2 (100088856): replication protein A 32 kDa subunit-like [K10739]
POLD1 (100092575): polymerase (DNA directed), delta 1, catalytic subunit [K02327; EC 2.7.7.7]
POLD2 (100091173): DNA polymerase delta subunit 2-like [K02328]
100090134: DNA polymerase delta subunit 3-like [K03504]
LIG1 (100086878): ligase I, DNA, ATP-dependent [K10747; EC 6.5.1.1, 6.5.1.6, 6.5.1.7]
